Organism: Rudaeicoccus suwonensis. Proteins placed by automatic annotation (unreviewed entries).

Sub-pathway: L-homocysteine from O-succinyl-L-homoserine
Step 1 of 1. Genes: metZ (BKA23_1231, A0A561E9X6)
  O-succinyl-L-homoserine + hydrogen sulfide = L-homocysteine + succinate [RHEA:27826]

Sub-pathway: L-homoserine from L-aspartate
Step 1 of 3: aspartate kinase (EC 2.7.2.4). Genes: BKA23_2427 (A0A561E3A0)
  L-aspartate + ATP = 4-phospho-L-aspartate + ADP [RHEA:23776]
Step 2 of 3: aspartate-semialdehyde dehydrogenase (EC 1.2.1.11). Genes: asd (BKA23_2426, A0A561E389)
  L-aspartate 4-semialdehyde + phosphate + NADP(+) = 4-phospho-L-aspartate + NADPH + H(+) [RHEA:24284]
Step 3 of 3: homoserine dehydrogenase (EC 1.1.1.3). Genes: BKA23_3186 (A0A561E1L4)
  L-homoserine + NAD(+) = L-aspartate 4-semialdehyde + NADH + H(+) [RHEA:15757]
  L-homoserine + NADP(+) = L-aspartate 4-semialdehyde + NADPH + H(+) [RHEA:15761]

Sub-pathway: L-methionine from L-homocysteine (MetH route)
Step 1 of 1: methionine synthase (EC 2.1.1.13). Genes: BKA23_1575 (A0A561EAZ8)
  (6S)-5-methyl-5,6,7,8-tetrahydrofolate + L-homocysteine = (6S)-5,6,7,8-tetrahydrofolate + L-methionine [RHEA:11172]

Sub-pathway: O-acetyl-L-homoserine from L-homoserine
Step 1 of 1: homoserine O-acetyltransferase (EC 2.3.1.31). Genes: metXA (BKA23_2097, A0A561ECC6)
  L-homoserine + acetyl-CoA = O-acetyl-L-homoserine + CoA [RHEA:13701]

Pathway: L-methionine biosynthesis via de novo pathway (amino-acid biosynthesis) in Rudaeicoccus suwonensis.
